Pentose phosphate pathway - Corynebacterium comes
KEGG pathway ccoe00030
Organism: Corynebacterium comes (Prokaryotes > Bacteria > Actinomycetota > Corynebacterium)
Genes are placed on KEGG's reference pathway by orthology. The organism may not use every step.
Class: Metabolism > Carbohydrate metabolism

[Pentose phosphate pathway (Pentose phosphate cycle) (module M00004, complete in this genome)]
1. beta-D-Glucose 6-phosphate => D-Glucono-1,5-lactone 6-phosphate. beta-D-Glucose 6-phosphate + NADP+ <=> D-Glucono-1,5-lactone 6-phosphate + NADPH + H+ (R02736, EC 1.1.1.363, 1.1.1.49). Catalysed by glucose-6-phosphate 1-dehydrogenase: zwf (CETAM_06990). Alternatively: beta-D-Glucose 6-phosphate + NAD+ <=> D-Glucono-1,5-lactone 6-phosphate + NADH + H+ (R10907, EC 1.1.1.363). Catalysed by glucose-6-phosphate 1-dehydrogenase: zwf.
2. D-Glucono-1,5-lactone 6-phosphate => 6-Phospho-D-gluconate. D-Glucono-1,5-lactone 6-phosphate + H2O <=> 6-Phospho-D-gluconate (R02035, EC 3.1.1.31). Catalysed by 6-phosphogluconolactonase: pgl (CETAM_07000).
3. 6-Phospho-D-gluconate => D-Ribulose 5-phosphate. 6-Phospho-D-gluconate + NADP+ <=> D-Ribulose 5-phosphate + CO2 + NADPH + H+ (R01528, EC 1.1.1.44). Catalysed by 6-phosphogluconate dehydrogenase: gndA (CETAM_06495). Alternatively: 6-Phospho-D-gluconate + NAD+ <=> D-Ribulose 5-phosphate + CO2 + NADH + H+ (R10221, EC 1.1.1.343). Catalysed by 6-phosphogluconate dehydrogenase: gndA.
4. D-Ribulose 5-phosphate <=> D-Xylulose 5-phosphate (R01529, EC 5.1.3.1). Catalysed by ribulose-phosphate 3-epimerase: rpe (CETAM_07075).
5. From the product of step 3: D-Ribulose 5-phosphate <=> D-Ribose 5-phosphate. D-Ribose 5-phosphate <=> D-Ribulose 5-phosphate (R01056, EC 5.3.1.6). Catalysed by ribose 5-phosphate isomerase B: rpiB (CETAM_10480).
6. D-Ribose 5-phosphate + D-Xylulose 5-phosphate <=> Sedoheptulose 7-phosphate + D-Glyceraldehyde 3-phosphate. Sedoheptulose 7-phosphate + D-Glyceraldehyde 3-phosphate <=> D-Ribose 5-phosphate + D-Xylulose 5-phosphate (R01641, EC 2.2.1.1). Catalysed by transketolase: tkt (CETAM_06980).
7. Sedoheptulose 7-phosphate + D-Glyceraldehyde 3-phosphate <=> D-Erythrose 4-phosphate + D-Fructose 6-phosphate (R08575, EC 2.2.1.2). Catalysed by transaldolase: tal (CETAM_06985).
8. D-Erythrose 4-phosphate + D-Xylulose 5-phosphate <=> D-Fructose 6-phosphate + D-Glyceraldehyde 3-phosphate. D-Fructose 6-phosphate + D-Glyceraldehyde 3-phosphate <=> D-Erythrose 4-phosphate + D-Xylulose 5-phosphate (R01067, EC 2.2.1.1). Catalysed by transketolase: tkt.
9. D-Fructose 6-phosphate <=> alpha-D-Glucose 6-phosphate. alpha-D-Glucose 6-phosphate <=> D-Fructose 6-phosphate (R13199, EC 5.3.1.9). Catalysed by glucose-6-phosphate isomerase: pgi (CETAM_03695).
10. alpha-D-Glucose 6-phosphate <=> beta-D-Glucose 6-phosphate (R02739, EC 5.3.1.9). Catalysed by glucose-6-phosphate isomerase: pgi.

[Formaldehyde assimilation, ribulose monophosphate pathway (module M00345, partly present)]
1. D-Ribulose 5-phosphate + Formaldehyde <=> D-arabino-Hex-3-ulose 6-phosphate. Reaction R05338. No gene is listed for this step.
2. D-arabino-Hex-3-ulose 6-phosphate <=> D-Fructose 6-phosphate. Reaction R05339. No gene is listed for this step.
3. D-Fructose 6-phosphate => D-Fructose 1,6-bisphosphate. ATP + D-Fructose 6-phosphate <=> ADP + D-Fructose 1,6-bisphosphate (R00756, EC 2.7.1.11). Catalysed by ATP-dependent phosphofructokinase / diphosphate-dependent phosphofructokinase: pfkA (CETAM_05640).
4. D-Fructose 1,6-bisphosphate <=> D-Glyceraldehyde 3-phosphate. D-Fructose 1,6-bisphosphate <=> Glycerone phosphate + D-Glyceraldehyde 3-phosphate (R01068, EC 4.1.2.13). Catalysed by fructose-bisphosphate aldolase, class I: fda (CETAM_13715); fructose-bisphosphate aldolase, class II: fba (CETAM_11935).

[Further reactions]
- D-Ribose 5-phosphate <=> 5-Phospho-alpha-D-ribose 1-diphosphate. ATP + D-Ribose 5-phosphate <=> AMP + 5-Phospho-alpha-D-ribose 1-diphosphate (R01049, EC 2.7.6.1). Catalysed by ribose-phosphate pyrophosphokinase: prs (CETAM_04115).
- D-Xylulose 5-phosphate => D-Glyceraldehyde 3-phosphate. D-Xylulose 5-phosphate + Orthophosphate <=> Acetyl phosphate + D-Glyceraldehyde 3-phosphate + H2O (R01621, EC 4.1.2.9). Catalysed by xylulose-5-phosphate/fructose-6-phosphate phosphoketolase: xpkA (CETAM_13725).
- D-Fructose 6-phosphate <=> D-Fructose 1,6-bisphosphate. Diphosphate + D-Fructose 6-phosphate <=> Orthophosphate + D-Fructose 1,6-bisphosphate (R00764, EC 2.7.1.90). Catalysed by ATP-dependent phosphofructokinase / diphosphate-dependent phosphofructokinase: pfkA.
- D-Fructose 1,6-bisphosphate => D-Fructose 6-phosphate. D-Fructose 1,6-bisphosphate + H2O <=> D-Fructose 6-phosphate + Orthophosphate (R00762, EC 3.1.3.11). Catalysed by fructose-1,6-bisphosphatase II: glpX (CETAM_04440).
- alpha-D-Glucose 6-phosphate <=> beta-D-Fructose 6-phosphate (R02740, EC 5.3.1.9). Catalysed by glucose-6-phosphate isomerase: pgi.
- D-Gluconic acid => 6-Phospho-D-gluconate. ATP + D-Gluconic acid <=> ADP + 6-Phospho-D-gluconate (R01737, EC 2.7.1.12). Catalysed by gluconokinase: gntK (CETAM_10740); gluconokinase: xylB1 (CETAM_00290).
- D-Ribose <=> D-Ribose 5-phosphate. ATP + D-Ribose <=> ADP + D-Ribose 5-phosphate (R01051, EC 2.7.1.15). Catalysed by ribokinase: rbsK (CETAM_09940).
- alpha-D-Ribose 1-phosphate <=> D-Ribose 5-phosphate (R01057, EC 5.4.2.2). Catalysed by phosphoglucomutase: pgm (CETAM_11005).
- 2-Deoxy-D-ribose 5-phosphate <=> D-Glyceraldehyde 3-phosphate. 2-Deoxy-D-ribose 5-phosphate <=> D-Glyceraldehyde 3-phosphate + Acetaldehyde (R01066, EC 4.1.2.4). Catalysed by deoxyribose-phosphate aldolase: deoC1 (CETAM_01785), deoC2 (CETAM_08350).
- Deoxyribose <=> 2-Deoxy-D-ribose 5-phosphate. 2-Deoxy-D-ribose 5-phosphate + ADP <=> Deoxyribose + ATP (R02750, EC 2.7.1.15). Catalysed by ribokinase: rbsK.

[Modules complete in this genome]
- Pentose phosphate pathway (Pentose phosphate cycle) (M00004)
- PRPP biosynthesis, ribose-5P => PRPP (M00005)
- Pentose phosphate pathway, oxidative phase, glucose-6P => ribulose-5P (M00006)
- Pentose phosphate pathway, non-oxidative phase, fructose-6P => ribose-5P (M00007)
